RNA processing > RNA modification > tRNA maturation > tRNA methylation > tRNA guanine-methyltransferase (TRM10)
Marchantia polymorpha, MapMan bin assignment (MapMan store resource 538)

Identifier: 16.2.4.12.11
Parent bin: RNA processing > RNA modification > tRNA maturation > tRNA methylation

Genes assigned to this bin (1):
- mapoly0011s0174
